Gut microbiome atlas model msp_0879: Amino sugar and nucleotide sugar metabolism
Organism: unclassified Faecalibacterium (metagenomic species pangenome msp_0879)
8 reactions.
The model file names no subsystems; reactions are grouped by the subsystem or pathway that their identifiers have in BiGG, VMH, KEGG or MetaCyc, so a group may be only a fragment of its pathway.

reaction | equation | compartment | EC | gene rule | PMID
rxn00016: Hexosaminidase | H2O + Chitobiose => 2 N-Acetyl-D-glucosamine | cytosol | 3.2.1.52 | - | -
rxn01484: N-Acetyl-D-glucosamine-6-phosphate amidohydrolase | H2O + N-Acetyl-D-glucosamine 6-phosphate => Acetate + D-Glucosamine phosphate | cytosol | 3.5.1.25 | - | -
rxn01485: D-Glucosamine 1-phosphate 1,6-phosphomutase | D-Glucosamine1-phosphate <=> D-Glucosamine phosphate | cytosol | 5.4.2.10, 5.4.2.2 | - | -
rxn03638: Acetyl-CoA:D-glucosamine-1-phosphate N-acetyltransferase | Acetyl-CoA + D-Glucosamine1-phosphate => CoA + H+ + N-Acetyl-D-glucosamine1-phosphate | cytosol | 2.3.1.157, 2.3.1.4 | - | -
rxn00293: UTP:N-acetyl-alpha-D-glucosamine-1-phosphate uridylyltransferase | UTP + N-Acetyl-D-glucosamine1-phosphate <=> PPi + UDP-N-acetylglucosamine | cytosol | 2.7.7.23 | - | -
rxn00461: Phosphoenolpyruvate:UDP-N-acetyl-D-glucosamine | UDP-N-acetylglucosamine + Phosphoenolpyruvate <=> Phosphate + H+ + UDP-N-acetylglucosamine enolpyruvate | cytosol | 2.5.1.7 | - | -
rxn02284: UDP-N-acetylmuramate:NADP+ oxidoreductase | NADH + H+ + UDP-N-acetylglucosamine enolpyruvate => NAD + UDP-MurNAc | cytosol | 1.1.1.158 | - | -
rxn02285: UDP-N-acetylmuramate:NADP+ oxidoreductase | NADPH + H+ + UDP-N-acetylglucosamine enolpyruvate => NADP + UDP-MurNAc | cytosol | 1.1.1.158 | - | -